Organism: Panicum hallii var. hallii. Proteins placed by automatic annotation (unreviewed entries).

Sub-pathway: L-valine from pyruvate
Step 1 of 4: acetolactate synthase (EC 2.2.1.6). Genes: GQ55_1G236800 (A0A2T7F6V1)
  2 pyruvate + H(+) = (2S)-2-acetolactate + CO2 [RHEA:25249]
Step 2 of 4: ketol-acid reductoisomerase (NADP(+)) (EC 1.1.1.86); ketol-acid reductoisomerase [NAD(P)(+)] (EC 1.1.1.383). Genes: GQ55_5G222500 (A0A2T7DJ05), GQ55_3G162800 (A0A2T7EA42)
  (2R)-2,3-dihydroxy-3-methylbutanoate + NADP(+) = (2S)-2-acetolactate + NADPH + H(+) [RHEA:22068]
  (2R,3R)-2,3-dihydroxy-3-methylpentanoate + NADP(+) = (S)-2-ethyl-2-hydroxy-3-oxobutanoate + NADPH + H(+) [RHEA:13493]

Not placed at a step:
Other members. Genes: GQ55_8G064500 (A0A2T7CL97), GQ55_1G293700 (A0A2T7F8R4)

Pathway: L-valine biosynthesis (amino-acid biosynthesis) in Panicum hallii var. hallii.
